beta-Alanine metabolism in Microvirga mediterraneensis
Subsystem of 2754695.3 (emmamglass/ProbioticsAndWomensHealth), a genome-scale metabolic model of Microvirga mediterraneensis. It holds 8 reactions and 18 genes.
The model file names no subsystems; reactions are grouped by the subsystem or pathway that their identifiers have in BiGG, VMH, KEGG or MetaCyc, so a group may be only a fragment of its pathway.
Identifiers like moc:BB934_11470 are KEGG genes, often of other species, which seem to stand in for this genome's matching genes.

reaction | equation | compartment | EC | gene rule | PMID
3-Hydroxypropionyl-CoA hydro-lyase | 3-Hydroxypropanoyl-CoA <-> H2O + Acrylyl-CoA | cytosol | 4.2.1.116, 4.2.1.17 | moc:BB934_11470 or dex:HWD60_13890 or moc:BB934_07640 or moc:BB934_26925 | -
Propanoyl-Coa:(Acceptor) 2,3-Oxidoreductase | FADH2 + Acrylyl-CoA -> FAD + Propionyl-CoA | cytosol | 1.3.99.3 | moc:BB934_20045 or rpt:Rpal_0885 or moc:BB934_05705 or eke:EK0264_13625 | -
3-aminopropanal:NAD+ oxidoreductase | 3-Aminopropanal + H2O + NAD <-> NADH + 2 H+ + beta-Alanine | cytosol | 1.2.1.-, 1.2.1.19, 1.2.1.3 | moc:BB934_22530 or moc:BB934_10685 or ote:Oter_1695 or rfr:Rfer_1025 or cnc:CNE_BB1p05400 or bxe:Bxe_A0172 | -
3-Aminopropanoate:2-oxoglutarate aminotransferase | beta-Alanine + 2-Oxoglutarate <-> 3-Oxopropanoate + L-Glutamate | cytosol | 2.6.1.19, 2.6.1.55 | mico:GDR74_15535 | -
Beta-Alanine--Pyruvate Aminotransferase | L-Alanine + 3-Oxopropanoate <-> Pyruvate + beta-Alanine | cytosol | 2.6.1.18 | moc:BB934_06740 | -
3-Oxopropanoate:NAD+ oxidoreductase (decarboxylating, | NAD + CoA + 3-Oxopropanoate <-> NADH + CO2 + Acetyl-CoA | cytosol | 1.2.1.18, 1.2.1.27 | moc:BB934_10705 | -
3-Oxopropanoate:NADP+ oxidoreductase (decarboxylating, | NADP + CoA + 3-Oxopropanoate <-> NADPH + CO2 + Acetyl-CoA | cytosol | 1.2.1.18 | moc:BB934_10705 | -
Malonyl-CoA Decarboxylase | H+ + Malonyl-CoA -> CO2 + Acetyl-CoA | cytosol | 4.1.1.9 | sme:SMa0151 | -